MapMan bin: Solute transport > channels > chloride anion channel (VCCN)
Species: Sequoiadendron giganteum
Database: MapMan bin assignment (PLAZA 5.0)
Identifier: 24.3.8
Parent bin: Solute transport > channels

Genes assigned to this bin (4):
SEGI_01331 SEGI_35716 SEGI_34263 SEGI_25793
